2-deoxy-D-ribose 1-phosphate degradation in Pseudomonas tritici

Class: Carbohydrate degradation. Proteins placed by automatic annotation (unreviewed entries).

Sub-pathway: D-glyceraldehyde 3-phosphate and acetaldehyde from 2-deoxy-alpha-D-ribose 1-phosphate
Step 2 of 2: deoxyribose-phosphate aldolase (EC 4.1.2.4). Genes: deoC (HU722_0008390, A0A8I0CZA2)
  2-deoxy-D-ribose 5-phosphate = D-glyceraldehyde 3-phosphate + acetaldehyde [RHEA:12821]
